Alanine, aspartate and glutamate metabolism - Corynebacterium vitaeruminis
KEGG pathway cvt00250
Organism: Corynebacterium vitaeruminis (Prokaryotes > Bacteria > Actinomycetota > Corynebacterium)
The steps and any description are KEGG's general ones. This genome's genes are matched to them by orthology.
Class: Metabolism > Amino acid metabolism

[GABA (gamma-Aminobutyrate) shunt (module M00027, partly present)]
(1) L-Glutamate => 4-Aminobutanoate. Reaction R00261. No gene is listed for this step.
(2) 4-Aminobutanoate <=> Succinate semialdehyde. 4-Aminobutanoate + 2-Oxoglutarate <=> Succinate semialdehyde + L-Glutamate (R01648, EC 2.6.1.19). Catalysed by 4-aminobutyrate aminotransferase / (S)-3-amino-2-methylpropionate transaminase / 5-aminovalerate transaminase: B843_11775.
(3) Succinate semialdehyde => Succinate. Succinate semialdehyde + NAD+ + H2O <=> Succinate + NADH + H+ (R00713, EC 1.2.1.16). Catalysed by succinate-semialdehyde dehydrogenase / glutarate-semialdehyde dehydrogenase: B843_04410, B843_11770, gabD2 (B843_08910). Alternatively: Succinate semialdehyde + NADP+ + H2O <=> Succinate + NADPH + H+ (R00714, EC 1.2.1.16, 1.2.1.79). Catalysed by succinate-semialdehyde dehydrogenase / glutarate-semialdehyde dehydrogenase: B843_04410, B843_11770, gabD2.

[Further reactions]
  L-Glutamate <=> Ammonia + 2-Oxoglutarate. L-Glutamate + NADP+ + H2O <=> 2-Oxoglutarate + Ammonia + NADPH + H+ (R00248, EC 1.4.1.13, 1.4.1.4). Catalysed by glutamate dehydrogenase (NADP+): B843_08630; glutamate synthase (NADPH) large chain: B843_09220; glutamate synthase (NADPH) small chain: gltD (B843_09225).
  L-Glutamine + 2-Oxoglutarate => L-Glutamate. 2 L-Glutamate + NADP+ <=> L-Glutamine + 2-Oxoglutarate + NADPH + H+ (R00114, EC 1.4.1.13). Catalysed by glutamate synthase (NADPH) large chain: B843_09220; glutamate synthase (NADPH) small chain: gltD.
  L-Glutamate => L-Glutamine. ATP + L-Glutamate + Ammonia <=> ADP + Orthophosphate + L-Glutamine (R00253, EC 6.3.1.2). Catalysed by glutamine synthetase: B843_09210, B843_09290.
  L-Glutamine => Ammonia + L-Glutamate. L-Glutamine + H2O <=> L-Glutamate + Ammonia (R00256, EC 6.3.5.5). Catalysed by carbamoyl-phosphate synthase large subunit: carB (B843_07530); carbamoyl-phosphate synthase small subunit: B843_07535.
  L-Glutamine => Carbamoyl phosphate. 2 ATP + L-Glutamine + HCO3- + H2O <=> 2 ADP + Orthophosphate + L-Glutamate + Carbamoyl phosphate (R00575, EC 6.3.5.5). Catalysed by carbamoyl-phosphate synthase large subunit: carB; carbamoyl-phosphate synthase small subunit: B843_07535.
  L-Glutamine => D-Glucosamine 6-phosphate. L-Glutamine + D-Fructose 6-phosphate <=> L-Glutamate + D-Glucosamine 6-phosphate (R00768, EC 2.6.1.16). Catalysed by glutamine---fructose-6-phosphate transaminase (isomerizing): B843_09425.
  L-Glutamine => 5-Phosphoribosylamine. 5-Phosphoribosylamine + Diphosphate + L-Glutamate <=> L-Glutamine + 5-Phospho-alpha-D-ribose 1-diphosphate + H2O (R01072, EC 2.4.2.14). Catalysed by amidophosphoribosyltransferase: B843_10850.
  (S)-1-Pyrroline-5-carboxylate <=> L-Glutamate. (S)-1-Pyrroline-5-carboxylate + NAD+ + 2 H2O <=> L-Glutamate + NADH + H+ (R00707, EC 1.2.1.88). Catalysed by RHH-type transcriptional regulator, proline utilization regulon repressor / proline dehydrogenase / delta 1-pyrroline-5-carboxylate dehydrogenase: B843_08195.
  (S)-1-Pyrroline-5-carboxylate <=> L-Glutamate. (S)-1-Pyrroline-5-carboxylate + NADP+ + 2 H2O <=> L-Glutamate + NADPH + H+ (R00708, EC 1.2.1.88). Catalysed by RHH-type transcriptional regulator, proline utilization regulon repressor / proline dehydrogenase / delta 1-pyrroline-5-carboxylate dehydrogenase: B843_08195.
  L-Alanine <=> Pyruvate. L-Alanine + 2-Oxoglutarate <=> Pyruvate + L-Glutamate (R00258, EC 2.6.1.2). Catalysed by alanine-synthesizing transaminase: B843_11885.
  Pyruvate => L-Alanine. L-Alanine + NAD+ + H2O <=> Pyruvate + Ammonia + NADH + H+ (R00396, EC 1.4.1.1). Catalysed by alanine dehydrogenase: B843_10065.
  L-Aspartate => Oxaloacetate. L-Aspartate + H2O + Oxygen <=> Oxaloacetate + Ammonia + Hydrogen peroxide (R00357, EC 1.4.3.16). Catalysed by L-aspartate oxidase: B843_06235.
  L-Asparagine => L-Aspartate. L-Asparagine + H2O <=> L-Aspartate + Ammonia (R00485, EC 3.5.1.1). Catalysed by L-asparaginase: B843_08885.
  L-Aspartate => Fumarate. L-Aspartate <=> Fumarate + Ammonia (R00490, EC 4.3.1.1). Catalysed by aspartate ammonia-lyase: aspA (B843_07080).
  L-Aspartate <=> L-Asparagine. ATP + L-Aspartate + L-Glutamine + H2O <=> AMP + Diphosphate + L-Asparagine + L-Glutamate (R00578, EC 6.3.5.4). Catalysed by asparagine synthase (glutamine-hydrolysing): B843_09120.
  L-Aspartate => N6-(1,2-Dicarboxyethyl)-AMP. GTP + IMP + L-Aspartate <=> GDP + Orthophosphate + N6-(1,2-Dicarboxyethyl)-AMP (R01135, EC 6.3.4.4). Catalysed by adenylosuccinate synthase: B843_11495.
  N6-(1,2-Dicarboxyethyl)-AMP => Fumarate. N6-(1,2-Dicarboxyethyl)-AMP <=> Fumarate + AMP (R01083, EC 4.3.2.2). Catalysed by adenylosuccinate lyase: B843_10955.
  L-Aspartate => N-Carbamoyl-L-aspartate. Carbamoyl phosphate + L-Aspartate <=> Orthophosphate + N-Carbamoyl-L-aspartate (R01397, EC 2.1.3.2). Catalysed by aspartate carbamoyltransferase catalytic subunit: pyrB (B843_07545).
  L-Aspartate => N-(L-Arginino)succinate. ATP + L-Citrulline + L-Aspartate <=> AMP + Diphosphate + N-(L-Arginino)succinate (R01954, EC 6.3.4.5). Catalysed by argininosuccinate synthase: B843_06610.
  N-(L-Arginino)succinate => Fumarate. N-(L-Arginino)succinate <=> Fumarate + L-Arginine (R01086, EC 4.3.2.1). Catalysed by argininosuccinate lyase: B843_06615.
